MapMan bin: Cell cycle > mitosis and meiosis > meiotic recombination > DNA strand exchange > RAD51c-XRCC3 accessory DSB repair heterodimer > XRCC3 component
Species: Arabidopsis thaliana
Database: MapMan bin assignment (Mercator4 X4, Ensembl Plants 39)
Identifier: 13.3.6.4.3.2
Parent bin: Cell cycle > mitosis and meiosis > meiotic recombination > DNA strand exchange > RAD51c-XRCC3 accessory DSB repair heterodimer

Genes assigned to this bin (1):
- XRCC3 (homolog of X-ray repair cross complementing 3 (XRCC3))
